Pathway: Virion - Lassa virus and SFTS virus - Vidua macroura (Pin-tailed whydah)
KEGG pathway vmc03273
Organism: Vidua macroura (Pin-tailed whydah) (Eukaryotes > Animals > Birds > Passeriformes)
Genes are placed on KEGG's reference pathway by orthology. The organism may not use every step.
Only part of this genome's gene assignments is listed here.
Class: Genetic Information Processing > Information processing in viruses

Genes:
  TFRC (128812371): transferrin receptor [K06503]
  LAMP2 (128814450): lysosomal-associated membrane protein 1/2 [K06528]
  MYH9 (128807078): myosin heavy chain 9/10/11/14 [K10352]
  MYH11 (128815203): myosin heavy chain 9/10/11/14 [K10352]
  MYH10 (128816929): myosin heavy chain 9/10/11/14 [K10352]
  PCDH9 (128802682): protocadherin delta 1 [K16498]
  PCDH20 (128804339): protocadherin delta 1 [K16498]
  PCDH7 (128806707): protocadherin delta 1 [K16498]
  PCDH11X (128814481): protocadherin delta 1 [K16498]
  PCDH1 (128814983): protocadherin delta 1 [K16498]
